Regulon: PH01003809G0130 targets
Species: Phyllostachys heterocycla
Database: PlantRegMap
Method: promoter scan with the factor's binding motif, no further support

Genes with the motif in their promoter (147):
PH01000002G3260, PH01000005G1260, PH01000005G3610, PH01000010G1220, PH01000011G1730, PH01000012G0750, PH01000014G0470, PH01000019G2270, PH01000024G0980, PH01000029G1680, PH01000033G0290, PH01000041G1980, PH01000049G0290, PH01000050G1100, PH01000054G0960, PH01000077G0340, PH01000084G0990, PH01000087G0470, PH01000090G0080, PH01000101G1640, PH01000103G1150, PH01000107G1420, PH01000129G1410, PH01000130G0820, PH01000130G1090,
PH01000134G1470, PH01000161G0570, PH01000161G0890, PH01000195G0910, PH01000209G0060, PH01000214G0940, PH01000224G0170, PH01000229G1200, PH01000235G0970, PH01000242G0690, PH01000244G1210, PH01000266G0010, PH01000282G0580, PH01000299G1040, PH01000300G0580, PH01000312G0600, PH01000327G0480, PH01000337G0100, PH01000348G0740, PH01000367G0970, PH01000373G0550, PH01000378G0600, PH01000385G0050, PH01000391G0410, PH01000404G0050,
PH01000405G0010, PH01000410G1090, PH01000425G0390, PH01000433G0370, PH01000434G0740, PH01000455G0890, PH01000464G0390, PH01000478G0990, PH01000504G0570, PH01000505G0350, PH01000511G0620, PH01000514G0770, PH01000535G0190, PH01000555G0160, PH01000690G0610, PH01000706G0410, PH01000722G0340, PH01000742G0090, PH01000754G0010, PH01000799G0140, PH01000809G0600, PH01000810G0860, PH01000813G0170, PH01000834G0360, PH01000845G0420,
PH01000849G0330, PH01000856G0080, PH01000903G0370, PH01000961G0430, PH01000999G0480, PH01001005G0460, PH01001027G0140, PH01001058G0130, PH01001067G0200, PH01001099G0110, PH01001101G0090, PH01001143G0020, PH01001165G0440, PH01001176G0200, PH01001208G0070, PH01001233G0070, PH01001233G0120, PH01001294G0500, PH01001312G0420, PH01001353G0120, PH01001494G0060, PH01001513G0210, PH01001521G0050, PH01001521G0150, PH01001525G0110,
PH01001622G0430, PH01001650G0080, PH01001650G0330, PH01001671G0160, PH01001730G0080, PH01001805G0390, PH01001814G0060, PH01001881G0230, PH01001955G0150, PH01002084G0060, PH01002139G0090, PH01002147G0180, PH01002160G0190, PH01002164G0120, PH01002221G0150, PH01002243G0270, PH01002280G0300, PH01002297G0300, PH01002330G0330, PH01002369G0270, PH01002426G0230, PH01002632G0060, PH01002880G0080, PH01002891G0030, PH01002916G0230,
PH01002921G0110, PH01002962G0040, PH01002982G0020, PH01003093G0110, PH01003251G0130, PH01003258G0170, PH01003422G0170, PH01003488G0030, PH01003644G0180, PH01003670G0120, PH01003726G0110, PH01003918G0090, PH01003985G0040, PH01004061G0060, PH01005484G0020, PH01005605G0030, PH01005690G0020, PH01006649G0050, PH01007786G0030, PH01013299G0010, PH01040787G0010, PH01174443G0010
